A KEGG organism pathway
Organism: Ktedonobacteria bacterium brp13 (Prokaryotes > Bacteria > Chloroflexota > unclassified Ktedonobacteria)
Projected from a reference pathway through KEGG orthologs, so not all of it need apply to this organism.

Reactions
- UDP-N-acetyl-alpha-D-glucosamine => UDP-N-acetyl-3-(1-carboxyvinyl)-D-glucosamine. Phosphoenolpyruvate + UDP-N-acetyl-alpha-D-glucosamine <=> UDP-N-acetyl-3-(1-carboxyvinyl)-D-glucosamine + Orthophosphate (R00660, EC 2.5.1.7). Catalysed by UDP-N-acetylglucosamine 1-carboxyvinyltransferase: murA (ccbrp13_38400).
- UDP-N-acetyl-3-(1-carboxyvinyl)-D-glucosamine => UDP-N-acetylmuramate. UDP-N-acetylmuramate + NAD+ <=> UDP-N-acetyl-3-(1-carboxyvinyl)-D-glucosamine + NADH + H+ (R03191, EC 1.3.1.98). Catalysed by UDP-N-acetylmuramate dehydrogenase: murB (ccbrp13_51670).
- UDP-N-acetylmuramate => UDP-N-acetylmuramoyl-L-alanine. ATP + UDP-N-acetylmuramate + L-Alanine <=> ADP + Orthophosphate + UDP-N-acetylmuramoyl-L-alanine (R03193, EC 6.3.2.8). Catalysed by UDP-N-acetylmuramate--alanine ligase: murC (ccbrp13_51660).
- UDP-N-acetylmuramoyl-L-alanine => UDP-N-acetylmuramoyl-L-alanyl-D-glutamate. ATP + UDP-N-acetylmuramoyl-L-alanine + D-Glutamate <=> ADP + Orthophosphate + UDP-N-acetylmuramoyl-L-alanyl-D-glutamate (R02783, EC 6.3.2.9). Catalysed by UDP-N-acetylmuramoylalanine--D-glutamate ligase: murD (ccbrp13_69170).
- UDP-N-acetylmuramoyl-L-alanyl-gamma-D-glutamyl-L-lysine + D-Alanyl-D-alanine => UDPMurNAc(oyl-L-Ala-D-gamma-Glu-L-Lys-D-Ala-D-Ala). ATP + UDP-N-acetylmuramoyl-L-alanyl-gamma-D-glutamyl-L-lysine + D-Alanyl-D-alanine <=> ADP + Orthophosphate + UDPMurNAc(oyl-L-Ala-D-gamma-Glu-L-Lys-D-Ala-D-Ala) (R04573, EC 6.3.2.10). Catalysed by Alr-MurF fusion protein: ccbrp13_53490; UDP-N-acetylmuramoyl-tripeptide--D-alanyl-D-alanine ligase: murF_1 (ccbrp13_15910), murF_2 (ccbrp13_40370).
- UDPMurNAc(oyl-L-Ala-D-gamma-Glu-L-Lys-D-Ala-D-Ala) + di-trans,poly-cis-Undecaprenyl phosphate => MurAc(oyl-L-Ala-D-gamma-Glu-L-Lys-D-Ala-D-Ala)-diphospho-undecaprenol. UDPMurNAc(oyl-L-Ala-D-gamma-Glu-L-Lys-D-Ala-D-Ala) + di-trans,poly-cis-Undecaprenyl phosphate <=> UMP + MurAc(oyl-L-Ala-D-gamma-Glu-L-Lys-D-Ala-D-Ala)-diphospho-undecaprenol (R05629, EC 2.7.8.13). Catalysed by phospho-N-acetylmuramoyl-pentapeptide-transferase: ccbrp13_05950, ccbrp13_64940.
- MurAc(oyl-L-Ala-D-gamma-Glu-L-Lys-D-Ala-D-Ala)-diphospho-undecaprenol => Undecaprenyl-diphospho-N-acetylmuramoyl-(N-acetylglucosamine)-L-alanyl-gamma-D-glutamyl-L-lysyl-D-alanyl-D-alanine. MurAc(oyl-L-Ala-D-gamma-Glu-L-Lys-D-Ala-D-Ala)-diphospho-undecaprenol + UDP-N-acetyl-alpha-D-glucosamine <=> Undecaprenyl-diphospho-N-acetylmuramoyl-(N-acetylglucosamine)-L-alanyl-gamma-D-glutamyl-L-lysyl-D-alanyl-D-alanine + UDP (R05662, EC 2.4.1.227). Catalysed by UDP-N-acetylglucosamine--N-acetylmuramyl-(pentapeptide) pyrophosphoryl-undecaprenol N-acetylglucosamine transferase: ccbrp13_51650.
- Undecaprenyl-diphospho-N-acetylmuramoyl-(N-acetylglucosamine)-L-alanyl-gamma-D-glutamyl-L-lysyl-D-alanyl-D-alanine => Undecaprenyl-diphospho-N-acetylmuramoyl-(N-acetylglucosamine)-L-alanyl-D-isoglutaminyl-L-lysyl-D-alanyl-D-alanine. ATP + Undecaprenyl-diphospho-N-acetylmuramoyl-(N-acetylglucosamine)-L-alanyl-gamma-D-glutamyl-L-lysyl-D-alanyl-D-alanine + Ammonia <=> ADP + Orthophosphate + Undecaprenyl-diphospho-N-acetylmuramoyl-(N-acetylglucosamine)-L-alanyl-D-isoglutaminyl-L-lysyl-D-alanyl-D-alanine (R05030, EC 6.3.5.13). Catalysed by lipid II isoglutaminyl synthase (glutamine-hydrolysing): ccbrp13_26210; lipid II isoglutaminyl synthase (glutamine-hydrolysing): ccbrp13_26200.
- UDP-N-acetylmuramoyl-L-alanyl-D-glutamate => UDP-N-acetylmuramoyl-L-alanyl-gamma-D-glutamyl-meso-2,6-diaminopimelate. ATP + UDP-N-acetylmuramoyl-L-alanyl-D-glutamate + meso-2,6-Diaminoheptanedioate <=> ADP + Orthophosphate + UDP-N-acetylmuramoyl-L-alanyl-gamma-D-glutamyl-meso-2,6-diaminopimelate (R02788, EC 6.3.2.13). Catalysed by UDP-N-acetylmuramoyl-L-alanyl-D-glutamate--2,6-diaminopimelate ligase: murE (ccbrp13_64950).
- UDP-N-acetylmuramoyl-L-alanyl-gamma-D-glutamyl-meso-2,6-diaminopimelate + D-Alanyl-D-alanine => UDP-N-acetylmuramoyl-L-alanyl-D-glutamyl-6-carboxy-L-lysyl-D-alanyl-D-alanine. ATP + UDP-N-acetylmuramoyl-L-alanyl-gamma-D-glutamyl-meso-2,6-diaminopimelate + D-Alanyl-D-alanine <=> ADP + Orthophosphate + UDP-N-acetylmuramoyl-L-alanyl-D-glutamyl-6-carboxy-L-lysyl-D-alanyl-D-alanine (R04617, EC 6.3.2.10). Catalysed by Alr-MurF fusion protein: ccbrp13_53490; UDP-N-acetylmuramoyl-tripeptide--D-alanyl-D-alanine ligase: murF_1, murF_2.
- UDP-N-acetylmuramoyl-L-alanyl-D-glutamyl-6-carboxy-L-lysyl-D-alanyl-D-alanine + di-trans,poly-cis-Undecaprenyl phosphate => Undecaprenyl-diphospho-N-acetylmuramoyl-L-alanyl-D-glutamyl-meso-2,6-diaminopimeloyl-D-alanyl-D-alanine. UDP-N-acetylmuramoyl-L-alanyl-D-glutamyl-6-carboxy-L-lysyl-D-alanyl-D-alanine + di-trans,poly-cis-Undecaprenyl phosphate <=> UMP + Undecaprenyl-diphospho-N-acetylmuramoyl-L-alanyl-D-glutamyl-meso-2,6-diaminopimeloyl-D-alanyl-D-alanine (R05630, EC 2.7.8.13). Catalysed by phospho-N-acetylmuramoyl-pentapeptide-transferase: ccbrp13_05950, ccbrp13_64940.
- Undecaprenyl-diphospho-N-acetylmuramoyl-L-alanyl-D-glutamyl-meso-2,6-diaminopimeloyl-D-alanyl-D-alanine => Undecaprenyl-diphospho-N-acetylmuramoyl-(N-acetylglucosamine)-L-alanyl-D-glutamyl-meso-2,6-diaminopimeloyl-D-alanyl-D-alanine. Undecaprenyl-diphospho-N-acetylmuramoyl-L-alanyl-D-glutamyl-meso-2,6-diaminopimeloyl-D-alanyl-D-alanine + UDP-N-acetyl-alpha-D-glucosamine <=> Undecaprenyl-diphospho-N-acetylmuramoyl-(N-acetylglucosamine)-L-alanyl-D-glutamyl-meso-2,6-diaminopimeloyl-D-alanyl-D-alanine + UDP (R05032, EC 2.4.1.227). Catalysed by UDP-N-acetylglucosamine--N-acetylmuramyl-(pentapeptide) pyrophosphoryl-undecaprenol N-acetylglucosamine transferase: ccbrp13_51650.
- UDP-N-acetyl-3-(1-carboxyvinyl)-D-glucosamine => UDP-N-acetylmuramate. UDP-N-acetylmuramate + NADP+ <=> UDP-N-acetyl-3-(1-carboxyvinyl)-D-glucosamine + NADPH + H+ (R03192, EC 1.3.1.98). Catalysed by UDP-N-acetylmuramate dehydrogenase: murB.
- D-Alanine <=> D-Alanyl-D-alanine. ATP + 2 D-Alanine <=> ADP + Orthophosphate + D-Alanyl-D-alanine (R01150, EC 6.3.2.4). Catalysed by D-alanine-D-alanine ligase: ccbrp13_40380.
- trans,trans-Farnesyl diphosphate => di-trans,poly-cis-Undecaprenyl diphosphate. trans,trans-Farnesyl diphosphate + 8 Isopentenyl diphosphate <=> di-trans,poly-cis-Undecaprenyl diphosphate + 8 Diphosphate (R06447, EC 2.5.1.31). Catalysed by undecaprenyl diphosphate synthase: ccbrp13_58140.
- di-trans,poly-cis-Undecaprenyl diphosphate => di-trans,poly-cis-Undecaprenyl phosphate. di-trans,poly-cis-Undecaprenyl diphosphate + H2O <=> di-trans,poly-cis-Undecaprenyl phosphate + Orthophosphate (R05627, EC 3.6.1.27). Catalysed by undecaprenyl-diphosphatase: uppP1 (ccbrp13_50840).

Other genes on the map
- ccbrp13_11760: penicillin-binding protein [K05366; EC 2.4.99.28, 3.4.16.4]
- ccbrp13_28680: cell cycle protein [K03588; EC 2.4.99.28]
- ccbrp13_28690: cell cycle protein [K03588; EC 2.4.99.28]
- ccbrp13_51640: cell division protein FtsW [K03588; EC 2.4.99.28]
- ftsI (ccbrp13_51620): penicillin-binding protein [K03587; EC 3.4.16.4]
- ccbrp13_40600: penicillin-binding protein [K05364]
- ccbrp13_40610: penicillin-binding protein [K05364]
- ccbrp13_06210: D-alanyl-D-alanine carboxypeptidase [K07258; EC 3.4.16.4]
- ccbrp13_30730: D-alanyl-D-alanine carboxypeptidase [K07258; EC 3.4.16.4]
- ccbrp13_33570: D-alanyl-D-alanine carboxypeptidase [K07258; EC 3.4.16.4]
- ccbrp13_37380: D-alanyl-D-alanine carboxypeptidase [K07258; EC 3.4.16.4]
- ccbrp13_59100: D-alanyl-D-alanine carboxypeptidase [K07258; EC 3.4.16.4]

This pathway is Peptidoglycan biosynthesis - Ktedonobacteria bacterium brp13.
KEGG pathway kbb00550
Class: Metabolism > Glycan biosynthesis and metabolism
